A KEGG organism pathway
Organism: Ruminococcus sp. SR1/5 (Prokaryotes > Bacteria > Clostridia > Ruminococcus)
Derived from the reference map by orthology, which does not show that the pathway is active here.
Only part of this genome's gene assignments is listed here.

## Genes
CK1_00280: serine O-acetyltransferase [K00640; EC 2.3.1.30]
CK1_12440: alginate O-acetyltransferase complex protein AlgI [K19294]

Name of this pathway: Exopolysaccharide biosynthesis - Ruminococcus sp. SR1/5
KEGG pathway rum00543
Class: Metabolism > Glycan biosynthesis and metabolism

Extracellular polysaccharides or exopolysaccharides (EPS) are diverse macromolecules synthesized by microorganisms and secreted into the surrounding environment. Major parts of biofilms for bacterial communities are formed by exopolysaccharides, such as colonic acid, alginate, Psl polysaccharide, poly-N-acetyl-glucosamine and vibrio polysaccharide. Other examples of EPSs include amylovoran and stewartan in plant-pathogenic bacteria, as well as industrially used xanthan.
